CTP biosynthesis via salvage pathway in Fusarium floridanum

Class: Pyrimidine metabolism. Proteins placed by automatic annotation (unreviewed entries).

Sub-pathway: CTP from cytidine
Step 1 of 3: uridine/cytidine kinase (EC 2.7.1.48). Genes: CEP51_015548 (A0A428P7Q8)
  uridine + ATP = UMP + ADP + H(+) [RHEA:16825]
  cytidine + ATP = CMP + ADP + H(+) [RHEA:24674]
